Pyridoxal 5'-phosphate salvage in Mycobacterium asiaticum

Class: Cofactor metabolism. Proteins placed by automatic annotation (unreviewed entries).

Sub-pathway: pyridoxal 5'-phosphate from pyridoxine 5'-phosphate
Step 1 of 1: pyridoxal 5'-phosphate synthase (EC 1.4.3.5). Genes: pdxH (A5636_02080, A0A1A3NC68)
  pyridoxine 5'-phosphate + O2 = pyridoxal 5'-phosphate + H2O2 [RHEA:15149]
  pyridoxamine 5'-phosphate + O2 + H2O = pyridoxal 5'-phosphate + H2O2 + NH4(+) [RHEA:15817]
